Viral life cycle - HIV-1 - Novosphingobium aromaticivorans
KEGG pathway nar03250
Organism: Novosphingobium aromaticivorans (Prokaryotes > Bacteria > Alphaproteobacteria > Novosphingobium)
Genes are placed on KEGG's reference pathway by orthology. The organism may not use every step.
Class: Genetic Information Processing > Information processing in viruses

## Genes
- Saro_0837: peptidyl-prolyl cis-trans isomerase, cyclophilin type [K03767; EC 5.2.1.8]
